One subsystem of ecModel_batch (Yeast-Species-GEMs, ec_Eremothecium_sinecaudum_GEM), a genome-scale metabolic model of Eremothecium sinecaudum: 536 reactions and 25 genes (part 3 of 5).

- diglyceride (1-16:1, 2-18:1) + phosphatidylethanolamine (1-18:1, 2-16:1) => triglyceride (1-16:1, 2-18:1, 3-16:1) + 1-acylglycerophosphoethanolamine (18:1) in the endoplasmic reticulum membrane. PE (1-18:1, 2-16:1) diacylglycerol (1-16:1, 2-18:1) acyltransferase, ER membrane (EC 2.3.1.158), encoded by LRO1 [A0A0X8HU20_9SACH].
- triglyceride (1-16:1, 2-18:1, 3-16:1) + 1-acylglycerophosphocholine (16:0) => diglyceride (1-16:1, 2-18:1) + phosphatidylcholine (1-16:0, 2-16:1) in the endoplasmic reticulum membrane. PC (1-16:0, 2-16:1) diacylglycerol (1-16:1, 2-18:1) acyltransferase, ER membrane (reversible) (EC 2.3.1.158), encoded by LRO1 [A0A0X8HU20_9SACH].
- diglyceride (1-16:1, 2-18:1) + phosphatidylethanolamine (1-16:0, 2-18:1) => triglyceride (1-16:1, 2-18:1, 3-18:1) + 1-acylglycerophosphoethanolamine (16:0) in the endoplasmic reticulum membrane. PE (1-16:0, 2-18:1) diacylglycerol (1-16:1, 2-18:1) acyltransferase, ER membrane (EC 2.3.1.158), encoded by LRO1 [A0A0X8HU20_9SACH].
- triglyceride (1-16:1, 2-18:1, 3-18:1) + 1-acylglycerophosphoethanolamine (16:1) => diglyceride (1-16:1, 2-18:1) + phosphatidylethanolamine (1-16:1, 2-18:1) in the endoplasmic reticulum membrane. PE (1-16:1, 2-18:1) diacylglycerol (1-16:1, 2-18:1) acyltransferase, ER membrane (reversible) (EC 2.3.1.158), encoded by LRO1 [A0A0X8HU20_9SACH].
- diglyceride (1-16:1, 2-18:1) + phosphatidylethanolamine (1-16:1, 2-18:1) => triglyceride (1-16:1, 2-18:1, 3-18:1) + 1-acylglycerophosphoethanolamine (16:1) in the endoplasmic reticulum membrane. PE (1-16:1, 2-18:1) diacylglycerol (1-16:1, 2-18:1) acyltransferase, ER membrane (EC 2.3.1.158), encoded by LRO1 [A0A0X8HU20_9SACH].
- triglyceride (1-16:1, 2-18:1, 3-18:1) + 1-acylglycerophosphoethanolamine (18:0) => diglyceride (1-16:1, 2-18:1) + phosphatidylethanolamine (1-18:0, 2-18:1) in the endoplasmic reticulum membrane. PE (1-18:0, 2-18:1) diacylglycerol (1-16:1, 2-18:1) acyltransferase, ER membrane (reversible) (EC 2.3.1.158), encoded by LRO1 [A0A0X8HU20_9SACH].
- diglyceride (1-16:1, 2-18:1) + phosphatidylethanolamine (1-18:0, 2-18:1) => triglyceride (1-16:1, 2-18:1, 3-18:1) + 1-acylglycerophosphoethanolamine (18:0) in the endoplasmic reticulum membrane. PE (1-18:0, 2-18:1) diacylglycerol (1-16:1, 2-18:1) acyltransferase, ER membrane (EC 2.3.1.158), encoded by LRO1 [A0A0X8HU20_9SACH].
- triglyceride (1-16:1, 2-18:1, 3-18:1) + 1-acylglycerophosphoethanolamine (18:1) => diglyceride (1-16:1, 2-18:1) + phosphatidylethanolamine (1-18:1, 2-18:1) in the endoplasmic reticulum membrane. PE (1-18:1, 2-18:1) diacylglycerol (1-16:1, 2-18:1) acyltransferase, ER membrane (reversible) (EC 2.3.1.158), encoded by LRO1 [A0A0X8HU20_9SACH].
- diglyceride (1-16:1, 2-18:1) + phosphatidylethanolamine (1-18:1, 2-18:1) => triglyceride (1-16:1, 2-18:1, 3-18:1) + 1-acylglycerophosphoethanolamine (18:1) in the endoplasmic reticulum membrane. PE (1-18:1, 2-18:1) diacylglycerol (1-16:1, 2-18:1) acyltransferase, ER membrane (EC 2.3.1.158), encoded by LRO1 [A0A0X8HU20_9SACH].
- triglyceride (1-16:1, 2-18:1, 3-18:1) + 1-acylglycerophosphocholine (16:0) => diglyceride (1-16:1, 2-18:1) + phosphatidylcholine (1-16:0, 2-18:1) in the endoplasmic reticulum membrane. PC (1-16:0, 2-18:1) diacylglycerol (1-16:1, 2-18:1) acyltransferase, ER membrane (reversible) (EC 2.3.1.158), encoded by LRO1 [A0A0X8HU20_9SACH].
- diglyceride (1-16:1, 2-18:1) + phosphatidylcholine (1-16:0, 2-16:1) => triglyceride (1-16:1, 2-18:1, 3-16:1) + 1-acylglycerophosphocholine (16:0) in the endoplasmic reticulum membrane. PC (1-16:0, 2-16:1) diacylglycerol (1-16:1, 2-18:1) acyltransferase, ER membrane (EC 2.3.1.158), encoded by LRO1 [A0A0X8HU20_9SACH].
- triglyceride (1-16:1, 2-18:1, 3-16:1) + 1-acylglycerophosphocholine (18:0) => diglyceride (1-16:1, 2-18:1) + phosphatidylcholine (1-18:0, 2-16:1) in the endoplasmic reticulum membrane. PC (1-18:0, 2-16:1) diacylglycerol (1-16:1, 2-18:1) acyltransferase, ER membrane (reversible) (EC 2.3.1.158), encoded by LRO1 [A0A0X8HU20_9SACH].
- diglyceride (1-16:1, 2-18:1) + phosphatidylcholine (1-16:1, 2-16:1) => triglyceride (1-16:1, 2-18:1, 3-16:1) + 1-acylglycerophosphocholine (16:1) in the endoplasmic reticulum membrane. PC (1-16:1, 2-16:1) diacylglycerol (1-16:1, 2-18:1) acyltransferase, ER membrane (EC 2.3.1.158), encoded by LRO1 [A0A0X8HU20_9SACH].
- triglyceride (1-16:1, 2-18:1, 3-16:1) + 1-acylglycerophosphocholine (18:1) => diglyceride (1-16:1, 2-18:1) + phosphatidylcholine (1-18:1, 2-16:1) in the endoplasmic reticulum membrane. PC (1-18:1, 2-16:1) diacylglycerol (1-16:1, 2-18:1) acyltransferase, ER membrane (reversible) (EC 2.3.1.158), encoded by LRO1 [A0A0X8HU20_9SACH].
- diglyceride (1-16:1, 2-18:1) + phosphatidylcholine (1-18:0, 2-16:1) => triglyceride (1-16:1, 2-18:1, 3-16:1) + 1-acylglycerophosphocholine (18:0) in the endoplasmic reticulum membrane. PC (1-18:0, 2-16:1) diacylglycerol (1-16:1, 2-18:1) acyltransferase, ER membrane (EC 2.3.1.158), encoded by LRO1 [A0A0X8HU20_9SACH].
- triglyceride (1-16:1, 2-18:1, 3-18:1) + 1-acylglycerophosphocholine (18:0) => diglyceride (1-16:1, 2-18:1) + phosphatidylcholine (1-18:0, 2-18:1) in the endoplasmic reticulum membrane. PC (1-18:0, 2-18:1) diacylglycerol (1-16:1, 2-18:1) acyltransferase, ER membrane (reversible) (EC 2.3.1.158), encoded by LRO1 [A0A0X8HU20_9SACH].
- diglyceride (1-16:1, 2-18:1) + phosphatidylcholine (1-18:1, 2-16:1) => triglyceride (1-16:1, 2-18:1, 3-16:1) + 1-acylglycerophosphocholine (18:1) in the endoplasmic reticulum membrane. PC (1-18:1, 2-16:1) diacylglycerol (1-16:1, 2-18:1) acyltransferase, ER membrane (EC 2.3.1.158), encoded by LRO1 [A0A0X8HU20_9SACH].
- triglyceride (1-16:1, 2-18:1, 3-18:1) + 1-acylglycerophosphocholine (18:1) => diglyceride (1-16:1, 2-18:1) + phosphatidylcholine (1-18:1, 2-18:1) in the endoplasmic reticulum membrane. PC (1-18:1, 2-18:1) diacylglycerol (1-16:1, 2-18:1) acyltransferase, ER membrane (reversible) (EC 2.3.1.158), encoded by LRO1 [A0A0X8HU20_9SACH].
- diglyceride (1-16:1, 2-18:1) + phosphatidylcholine (1-16:0, 2-18:1) => triglyceride (1-16:1, 2-18:1, 3-18:1) + 1-acylglycerophosphocholine (16:0) in the endoplasmic reticulum membrane. PC (1-16:0, 2-18:1) diacylglycerol (1-16:1, 2-18:1) acyltransferase, ER membrane (EC 2.3.1.158), encoded by LRO1 [A0A0X8HU20_9SACH].
- triglyceride (1-16:1, 2-18:1, 3-18:1) + 1-acylglycerophosphocholine (16:1) => diglyceride (1-16:1, 2-18:1) + phosphatidylcholine (1-16:1, 2-18:1) in the endoplasmic reticulum membrane. PC (1-16:1, 2-18:1) diacylglycerol (1-16:1, 2-18:1) acyltransferase, ER membrane (reversible) (EC 2.3.1.158), encoded by LRO1 [A0A0X8HU20_9SACH].
- diglyceride (1-16:1, 2-18:1) + phosphatidylcholine (1-16:1, 2-18:1) => triglyceride (1-16:1, 2-18:1, 3-18:1) + 1-acylglycerophosphocholine (16:1) in the endoplasmic reticulum membrane. PC (1-16:1, 2-18:1) diacylglycerol (1-16:1, 2-18:1) acyltransferase, ER membrane (EC 2.3.1.158), encoded by LRO1 [A0A0X8HU20_9SACH].
- triglyceride (1-18:0, 2-18:1, 3-16:1) + 1-acylglycerophosphocholine (16:1) => diglyceride (1-18:0, 2-18:1) + phosphatidylcholine (1-16:1, 2-16:1) in the endoplasmic reticulum membrane. PC (1-16:1, 2-16:1) diacylglycerol (1-18:0, 2-18:1) acyltransferase, ER membrane (reversible) (EC 2.3.1.158), encoded by LRO1 [A0A0X8HU20_9SACH].
- palmitoyl-CoA + diglyceride (1-18:0, 2-18:1) => coenzyme A + triglyceride (1-18:0, 2-18:1, 3-16:0) in the endoplasmic reticulum membrane. diacylglycerol acyltransferase (1-18:0, 2-18:1, 3-16:0), ER membrane (EC 2.3.1.20, 2.3.1.22, 2.3.1.26), encoded by ARE1 [YCR048W] or AW171_hschr53414 [A0A109UZF8_9SACH].
- palmitoleoyl-CoA(4-) + diglyceride (1-18:0, 2-18:1) => coenzyme A + triglyceride (1-18:0, 2-18:1, 3-16:1) in the endoplasmic reticulum membrane. diacylglycerol acyltransferase (1-18:0, 2-18:1, 3-16:1), ER membrane (EC 2.3.1.20, 2.3.1.22, 2.3.1.26), encoded by ARE1 [YCR048W] or AW171_hschr53414 [A0A109UZF8_9SACH].
- triglyceride (1-18:0, 2-18:1, 3-16:1) + 1-acylglycerophosphoethanolamine (16:0) => diglyceride (1-18:0, 2-18:1) + phosphatidylethanolamine (1-16:0, 2-16:1) in the endoplasmic reticulum membrane. PE (1-16:0, 2-16:1) diacylglycerol (1-18:0, 2-18:1) acyltransferase, ER membrane (reversible) (EC 2.3.1.158), encoded by LRO1 [A0A0X8HU20_9SACH].
- stearoyl-CoA + diglyceride (1-18:0, 2-18:1) => coenzyme A + triglyceride (1-18:0, 2-18:1, 3-18:0) in the endoplasmic reticulum membrane. diacylglycerol acyltransferase (1-18:0, 2-18:1, 3-18:0), ER membrane (EC 2.3.1.20, 2.3.1.22, 2.3.1.26), encoded by ARE1 [YCR048W] or AW171_hschr53414 [A0A109UZF8_9SACH].
- oleoyl-CoA + diglyceride (1-18:0, 2-18:1) => coenzyme A + triglyceride (1-18:0, 2-18:1, 3-18:1) in the endoplasmic reticulum membrane. diacylglycerol acyltransferase (1-18:0, 2-18:1, 3-18:1), ER membrane (EC 2.3.1.20, 2.3.1.22, 2.3.1.26), encoded by ARE1 [YCR048W] or AW171_hschr53414 [A0A109UZF8_9SACH].
- triglyceride (1-18:0, 2-18:1, 3-18:1) + 1-acylglycerophosphoethanolamine (16:0) => diglyceride (1-18:0, 2-18:1) + phosphatidylethanolamine (1-16:0, 2-18:1) in the endoplasmic reticulum membrane. PE (1-16:0, 2-18:1) diacylglycerol (1-18:0, 2-18:1) acyltransferase, ER membrane (reversible) (EC 2.3.1.158), encoded by LRO1 [A0A0X8HU20_9SACH].
- diglyceride (1-18:0, 2-18:1) + phosphatidylethanolamine (1-16:0, 2-16:1) => triglyceride (1-18:0, 2-18:1, 3-16:1) + 1-acylglycerophosphoethanolamine (16:0) in the endoplasmic reticulum membrane. PE (1-16:0, 2-16:1) diacylglycerol (1-18:0, 2-18:1) acyltransferase, ER membrane (EC 2.3.1.158), encoded by LRO1 [A0A0X8HU20_9SACH].
- triglyceride (1-18:0, 2-18:1, 3-16:1) + 1-acylglycerophosphoethanolamine (16:1) => diglyceride (1-18:0, 2-18:1) + phosphatidylethanolamine (1-16:1, 2-16:1) in the endoplasmic reticulum membrane. PE (1-16:1, 2-16:1) diacylglycerol (1-18:0, 2-18:1) acyltransferase, ER membrane (reversible) (EC 2.3.1.158), encoded by LRO1 [A0A0X8HU20_9SACH].
- diglyceride (1-18:0, 2-18:1) + phosphatidylethanolamine (1-16:1, 2-16:1) => triglyceride (1-18:0, 2-18:1, 3-16:1) + 1-acylglycerophosphoethanolamine (16:1) in the endoplasmic reticulum membrane. PE (1-16:1, 2-16:1) diacylglycerol (1-18:0, 2-18:1) acyltransferase, ER membrane (EC 2.3.1.158), encoded by LRO1 [A0A0X8HU20_9SACH].
- triglyceride (1-18:0, 2-18:1, 3-16:1) + 1-acylglycerophosphoethanolamine (18:0) => diglyceride (1-18:0, 2-18:1) + phosphatidylethanolamine (1-18:0, 2-16:1) in the endoplasmic reticulum membrane. PE (1-18:0, 2-16:1) diacylglycerol (1-18:0, 2-18:1) acyltransferase, ER membrane (reversible) (EC 2.3.1.158), encoded by LRO1 [A0A0X8HU20_9SACH].
- diglyceride (1-18:0, 2-18:1) + phosphatidylethanolamine (1-18:0, 2-16:1) => triglyceride (1-18:0, 2-18:1, 3-16:1) + 1-acylglycerophosphoethanolamine (18:0) in the endoplasmic reticulum membrane. PE (1-18:0, 2-16:1) diacylglycerol (1-18:0, 2-18:1) acyltransferase, ER membrane (EC 2.3.1.158), encoded by LRO1 [A0A0X8HU20_9SACH].
- triglyceride (1-18:0, 2-18:1, 3-16:1) + 1-acylglycerophosphoethanolamine (18:1) => diglyceride (1-18:0, 2-18:1) + phosphatidylethanolamine (1-18:1, 2-16:1) in the endoplasmic reticulum membrane. PE (1-18:1, 2-16:1) diacylglycerol (1-18:0, 2-18:1) acyltransferase, ER membrane (reversible) (EC 2.3.1.158), encoded by LRO1 [A0A0X8HU20_9SACH].
- diglyceride (1-18:0, 2-18:1) + phosphatidylethanolamine (1-18:1, 2-16:1) => triglyceride (1-18:0, 2-18:1, 3-16:1) + 1-acylglycerophosphoethanolamine (18:1) in the endoplasmic reticulum membrane. PE (1-18:1, 2-16:1) diacylglycerol (1-18:0, 2-18:1) acyltransferase, ER membrane (EC 2.3.1.158), encoded by LRO1 [A0A0X8HU20_9SACH].
- triglyceride (1-18:0, 2-18:1, 3-16:1) + 1-acylglycerophosphocholine (16:0) => diglyceride (1-18:0, 2-18:1) + phosphatidylcholine (1-16:0, 2-16:1) in the endoplasmic reticulum membrane. PC (1-16:0, 2-16:1) diacylglycerol (1-18:0, 2-18:1) acyltransferase, ER membrane (reversible) (EC 2.3.1.158), encoded by LRO1 [A0A0X8HU20_9SACH].
- diglyceride (1-18:0, 2-18:1) + phosphatidylethanolamine (1-16:0, 2-18:1) => triglyceride (1-18:0, 2-18:1, 3-18:1) + 1-acylglycerophosphoethanolamine (16:0) in the endoplasmic reticulum membrane. PE (1-16:0, 2-18:1) diacylglycerol (1-18:0, 2-18:1) acyltransferase, ER membrane (EC 2.3.1.158), encoded by LRO1 [A0A0X8HU20_9SACH].
- triglyceride (1-18:0, 2-18:1, 3-18:1) + 1-acylglycerophosphoethanolamine (16:1) => diglyceride (1-18:0, 2-18:1) + phosphatidylethanolamine (1-16:1, 2-18:1) in the endoplasmic reticulum membrane. PE (1-16:1, 2-18:1) diacylglycerol (1-18:0, 2-18:1) acyltransferase, ER membrane (reversible) (EC 2.3.1.158), encoded by LRO1 [A0A0X8HU20_9SACH].
- diglyceride (1-18:0, 2-18:1) + phosphatidylethanolamine (1-16:1, 2-18:1) => triglyceride (1-18:0, 2-18:1, 3-18:1) + 1-acylglycerophosphoethanolamine (16:1) in the endoplasmic reticulum membrane. PE (1-16:1, 2-18:1) diacylglycerol (1-18:0, 2-18:1) acyltransferase, ER membrane (EC 2.3.1.158), encoded by LRO1 [A0A0X8HU20_9SACH].
- triglyceride (1-18:0, 2-18:1, 3-18:1) + 1-acylglycerophosphoethanolamine (18:0) => diglyceride (1-18:0, 2-18:1) + phosphatidylethanolamine (1-18:0, 2-18:1) in the endoplasmic reticulum membrane. PE (1-18:0, 2-18:1) diacylglycerol (1-18:0, 2-18:1) acyltransferase, ER membrane (reversible) (EC 2.3.1.158), encoded by LRO1 [A0A0X8HU20_9SACH].
- diglyceride (1-18:0, 2-18:1) + phosphatidylethanolamine (1-18:0, 2-18:1) => triglyceride (1-18:0, 2-18:1, 3-18:1) + 1-acylglycerophosphoethanolamine (18:0) in the endoplasmic reticulum membrane. PE (1-18:0, 2-18:1) diacylglycerol (1-18:0, 2-18:1) acyltransferase, ER membrane (EC 2.3.1.158), encoded by LRO1 [A0A0X8HU20_9SACH].
- triglyceride (1-18:0, 2-18:1, 3-18:1) + 1-acylglycerophosphoethanolamine (18:1) => diglyceride (1-18:0, 2-18:1) + phosphatidylethanolamine (1-18:1, 2-18:1) in the endoplasmic reticulum membrane. PE (1-18:1, 2-18:1) diacylglycerol (1-18:0, 2-18:1) acyltransferase, ER membrane (reversible) (EC 2.3.1.158), encoded by LRO1 [A0A0X8HU20_9SACH].
- diglyceride (1-18:0, 2-18:1) + phosphatidylethanolamine (1-18:1, 2-18:1) => triglyceride (1-18:0, 2-18:1, 3-18:1) + 1-acylglycerophosphoethanolamine (18:1) in the endoplasmic reticulum membrane. PE (1-18:1, 2-18:1) diacylglycerol (1-18:0, 2-18:1) acyltransferase, ER membrane (EC 2.3.1.158), encoded by LRO1 [A0A0X8HU20_9SACH].
- triglyceride (1-18:0, 2-18:1, 3-18:1) + 1-acylglycerophosphocholine (16:0) => diglyceride (1-18:0, 2-18:1) + phosphatidylcholine (1-16:0, 2-18:1) in the endoplasmic reticulum membrane. PC (1-16:0, 2-18:1) diacylglycerol (1-18:0, 2-18:1) acyltransferase, ER membrane (reversible) (EC 2.3.1.158), encoded by LRO1 [A0A0X8HU20_9SACH].
- diglyceride (1-18:0, 2-18:1) + phosphatidylcholine (1-16:0, 2-16:1) => triglyceride (1-18:0, 2-18:1, 3-16:1) + 1-acylglycerophosphocholine (16:0) in the endoplasmic reticulum membrane. PC (1-16:0, 2-16:1) diacylglycerol (1-18:0, 2-18:1) acyltransferase, ER membrane (EC 2.3.1.158), encoded by LRO1 [A0A0X8HU20_9SACH].
- triglyceride (1-18:0, 2-18:1, 3-16:1) + 1-acylglycerophosphocholine (18:0) => diglyceride (1-18:0, 2-18:1) + phosphatidylcholine (1-18:0, 2-16:1) in the endoplasmic reticulum membrane. PC (1-18:0, 2-16:1) diacylglycerol (1-18:0, 2-18:1) acyltransferase, ER membrane (reversible) (EC 2.3.1.158), encoded by LRO1 [A0A0X8HU20_9SACH].
- diglyceride (1-18:0, 2-18:1) + phosphatidylcholine (1-16:1, 2-16:1) => triglyceride (1-18:0, 2-18:1, 3-16:1) + 1-acylglycerophosphocholine (16:1) in the endoplasmic reticulum membrane. PC (1-16:1, 2-16:1) diacylglycerol (1-18:0, 2-18:1) acyltransferase, ER membrane (EC 2.3.1.158), encoded by LRO1 [A0A0X8HU20_9SACH].
- triglyceride (1-18:0, 2-18:1, 3-16:1) + 1-acylglycerophosphocholine (18:1) => diglyceride (1-18:0, 2-18:1) + phosphatidylcholine (1-18:1, 2-16:1) in the endoplasmic reticulum membrane. PC (1-18:1, 2-16:1) diacylglycerol (1-18:0, 2-18:1) acyltransferase, ER membrane (reversible) (EC 2.3.1.158), encoded by LRO1 [A0A0X8HU20_9SACH].
- diglyceride (1-18:0, 2-18:1) + phosphatidylcholine (1-18:0, 2-16:1) => triglyceride (1-18:0, 2-18:1, 3-16:1) + 1-acylglycerophosphocholine (18:0) in the endoplasmic reticulum membrane. PC (1-18:0, 2-16:1) diacylglycerol (1-18:0, 2-18:1) acyltransferase, ER membrane (EC 2.3.1.158), encoded by LRO1 [A0A0X8HU20_9SACH].
- triglyceride (1-18:0, 2-18:1, 3-18:1) + 1-acylglycerophosphocholine (18:0) => diglyceride (1-18:0, 2-18:1) + phosphatidylcholine (1-18:0, 2-18:1) in the endoplasmic reticulum membrane. PC (1-18:0, 2-18:1) diacylglycerol (1-18:0, 2-18:1) acyltransferase, ER membrane (reversible) (EC 2.3.1.158), encoded by LRO1 [A0A0X8HU20_9SACH].
- diglyceride (1-18:0, 2-18:1) + phosphatidylcholine (1-18:1, 2-16:1) => triglyceride (1-18:0, 2-18:1, 3-16:1) + 1-acylglycerophosphocholine (18:1) in the endoplasmic reticulum membrane. PC (1-18:1, 2-16:1) diacylglycerol (1-18:0, 2-18:1) acyltransferase, ER membrane (EC 2.3.1.158), encoded by LRO1 [A0A0X8HU20_9SACH].
- triglyceride (1-18:0, 2-18:1, 3-18:1) + 1-acylglycerophosphocholine (18:1) => diglyceride (1-18:0, 2-18:1) + phosphatidylcholine (1-18:1, 2-18:1) in the endoplasmic reticulum membrane. PC (1-18:1, 2-18:1) diacylglycerol (1-18:0, 2-18:1) acyltransferase, ER membrane (reversible) (EC 2.3.1.158), encoded by LRO1 [A0A0X8HU20_9SACH].
- diglyceride (1-18:0, 2-18:1) + phosphatidylcholine (1-16:0, 2-18:1) => triglyceride (1-18:0, 2-18:1, 3-18:1) + 1-acylglycerophosphocholine (16:0) in the endoplasmic reticulum membrane. PC (1-16:0, 2-18:1) diacylglycerol (1-18:0, 2-18:1) acyltransferase, ER membrane (EC 2.3.1.158), encoded by LRO1 [A0A0X8HU20_9SACH].
- triglyceride (1-18:0, 2-18:1, 3-18:1) + 1-acylglycerophosphocholine (16:1) => diglyceride (1-18:0, 2-18:1) + phosphatidylcholine (1-16:1, 2-18:1) in the endoplasmic reticulum membrane. PC (1-16:1, 2-18:1) diacylglycerol (1-18:0, 2-18:1) acyltransferase, ER membrane (reversible) (EC 2.3.1.158), encoded by LRO1 [A0A0X8HU20_9SACH].
- diglyceride (1-18:0, 2-18:1) + phosphatidylcholine (1-16:1, 2-18:1) => triglyceride (1-18:0, 2-18:1, 3-18:1) + 1-acylglycerophosphocholine (16:1) in the endoplasmic reticulum membrane. PC (1-16:1, 2-18:1) diacylglycerol (1-18:0, 2-18:1) acyltransferase, ER membrane (EC 2.3.1.158), encoded by LRO1 [A0A0X8HU20_9SACH].
- triglyceride (1-18:1, 2-18:1, 3-16:1) + 1-acylglycerophosphocholine (16:1) => diglyceride (1-18:1, 2-18:1) + phosphatidylcholine (1-16:1, 2-16:1) in the endoplasmic reticulum membrane. PC (1-16:1, 2-16:1) diacylglycerol (1-18:1, 2-18:1) acyltransferase, ER membrane (reversible) (EC 2.3.1.158), encoded by LRO1 [A0A0X8HU20_9SACH].
- palmitoyl-CoA + diglyceride (1-18:1, 2-18:1) => coenzyme A + triglyceride (1-18:1, 2-18:1, 3-16:0) in the endoplasmic reticulum membrane. diacylglycerol acyltransferase (1-18:1, 2-18:1, 3-16:0), ER membrane (EC 2.3.1.20, 2.3.1.22, 2.3.1.26), encoded by ARE1 [YCR048W] or AW171_hschr53414 [A0A109UZF8_9SACH].
- palmitoleoyl-CoA(4-) + diglyceride (1-18:1, 2-18:1) => coenzyme A + triglyceride (1-18:1, 2-18:1, 3-16:1) in the endoplasmic reticulum membrane. diacylglycerol acyltransferase (1-18:1, 2-18:1, 3-16:1), ER membrane (EC 2.3.1.20, 2.3.1.22, 2.3.1.26), encoded by ARE1 [YCR048W] or AW171_hschr53414 [A0A109UZF8_9SACH].
- triglyceride (1-18:1, 2-18:1, 3-16:1) + 1-acylglycerophosphoethanolamine (16:0) => diglyceride (1-18:1, 2-18:1) + phosphatidylethanolamine (1-16:0, 2-16:1) in the endoplasmic reticulum membrane. PE (1-16:0, 2-16:1) diacylglycerol (1-18:1, 2-18:1) acyltransferase, ER membrane (reversible) (EC 2.3.1.158), encoded by LRO1 [A0A0X8HU20_9SACH].
- stearoyl-CoA + diglyceride (1-18:1, 2-18:1) => coenzyme A + triglyceride (1-18:1, 2-18:1, 3-18:0) in the endoplasmic reticulum membrane. diacylglycerol acyltransferase (1-18:1, 2-18:1, 3-18:0), ER membrane (EC 2.3.1.20, 2.3.1.22, 2.3.1.26), encoded by ARE1 [YCR048W] or AW171_hschr53414 [A0A109UZF8_9SACH].
- oleoyl-CoA + diglyceride (1-18:1, 2-18:1) => coenzyme A + triglyceride (1-18:1, 2-18:1, 3-18:1) in the endoplasmic reticulum membrane. diacylglycerol acyltransferase (1-18:1, 2-18:1, 3-18:1), ER membrane (EC 2.3.1.20, 2.3.1.22, 2.3.1.26), encoded by ARE1 [YCR048W] or AW171_hschr53414 [A0A109UZF8_9SACH].
- triglyceride (1-18:1, 2-18:1, 3-18:1) + 1-acylglycerophosphoethanolamine (16:0) => diglyceride (1-18:1, 2-18:1) + phosphatidylethanolamine (1-16:0, 2-18:1) in the endoplasmic reticulum membrane. PE (1-16:0, 2-18:1) diacylglycerol (1-18:1, 2-18:1) acyltransferase, ER membrane (reversible) (EC 2.3.1.158), encoded by LRO1 [A0A0X8HU20_9SACH].
- diglyceride (1-18:1, 2-18:1) + phosphatidylethanolamine (1-16:0, 2-16:1) => triglyceride (1-18:1, 2-18:1, 3-16:1) + 1-acylglycerophosphoethanolamine (16:0) in the endoplasmic reticulum membrane. PE (1-16:0, 2-16:1) diacylglycerol (1-18:1, 2-18:1) acyltransferase, ER membrane (EC 2.3.1.158), encoded by LRO1 [A0A0X8HU20_9SACH].
- triglyceride (1-18:1, 2-18:1, 3-16:1) + 1-acylglycerophosphoethanolamine (16:1) => diglyceride (1-18:1, 2-18:1) + phosphatidylethanolamine (1-16:1, 2-16:1) in the endoplasmic reticulum membrane. PE (1-16:1, 2-16:1) diacylglycerol (1-18:1, 2-18:1) acyltransferase, ER membrane (reversible) (EC 2.3.1.158), encoded by LRO1 [A0A0X8HU20_9SACH].
- diglyceride (1-18:1, 2-18:1) + phosphatidylethanolamine (1-16:1, 2-16:1) => triglyceride (1-18:1, 2-18:1, 3-16:1) + 1-acylglycerophosphoethanolamine (16:1) in the endoplasmic reticulum membrane. PE (1-16:1, 2-16:1) diacylglycerol (1-18:1, 2-18:1) acyltransferase, ER membrane (EC 2.3.1.158), encoded by LRO1 [A0A0X8HU20_9SACH].
- triglyceride (1-18:1, 2-18:1, 3-16:1) + 1-acylglycerophosphoethanolamine (18:0) => diglyceride (1-18:1, 2-18:1) + phosphatidylethanolamine (1-18:0, 2-16:1) in the endoplasmic reticulum membrane. PE (1-18:0, 2-16:1) diacylglycerol (1-18:1, 2-18:1) acyltransferase, ER membrane (reversible) (EC 2.3.1.158), encoded by LRO1 [A0A0X8HU20_9SACH].
- diglyceride (1-18:1, 2-18:1) + phosphatidylethanolamine (1-18:0, 2-16:1) => triglyceride (1-18:1, 2-18:1, 3-16:1) + 1-acylglycerophosphoethanolamine (18:0) in the endoplasmic reticulum membrane. PE (1-18:0, 2-16:1) diacylglycerol (1-18:1, 2-18:1) acyltransferase, ER membrane (EC 2.3.1.158), encoded by LRO1 [A0A0X8HU20_9SACH].
- triglyceride (1-18:1, 2-18:1, 3-16:1) + 1-acylglycerophosphoethanolamine (18:1) => diglyceride (1-18:1, 2-18:1) + phosphatidylethanolamine (1-18:1, 2-16:1) in the endoplasmic reticulum membrane. PE (1-18:1, 2-16:1) diacylglycerol (1-18:1, 2-18:1) acyltransferase, ER membrane (reversible) (EC 2.3.1.158), encoded by LRO1 [A0A0X8HU20_9SACH].
- diglyceride (1-18:1, 2-18:1) + phosphatidylethanolamine (1-18:1, 2-16:1) => triglyceride (1-18:1, 2-18:1, 3-16:1) + 1-acylglycerophosphoethanolamine (18:1) in the endoplasmic reticulum membrane. PE (1-18:1, 2-16:1) diacylglycerol (1-18:1, 2-18:1) acyltransferase, ER membrane (EC 2.3.1.158), encoded by LRO1 [A0A0X8HU20_9SACH].
- triglyceride (1-18:1, 2-18:1, 3-16:1) + 1-acylglycerophosphocholine (16:0) => diglyceride (1-18:1, 2-18:1) + phosphatidylcholine (1-16:0, 2-16:1) in the endoplasmic reticulum membrane. PC (1-16:0, 2-16:1) diacylglycerol (1-18:1, 2-18:1) acyltransferase, ER membrane (reversible) (EC 2.3.1.158), encoded by LRO1 [A0A0X8HU20_9SACH].
- diglyceride (1-18:1, 2-18:1) + phosphatidylethanolamine (1-16:0, 2-18:1) => triglyceride (1-18:1, 2-18:1, 3-18:1) + 1-acylglycerophosphoethanolamine (16:0) in the endoplasmic reticulum membrane. PE (1-16:0, 2-18:1) diacylglycerol (1-18:1, 2-18:1) acyltransferase, ER membrane (EC 2.3.1.158), encoded by LRO1 [A0A0X8HU20_9SACH].
- triglyceride (1-18:1, 2-18:1, 3-18:1) + 1-acylglycerophosphoethanolamine (16:1) => diglyceride (1-18:1, 2-18:1) + phosphatidylethanolamine (1-16:1, 2-18:1) in the endoplasmic reticulum membrane. PE (1-16:1, 2-18:1) diacylglycerol (1-18:1, 2-18:1) acyltransferase, ER membrane (reversible) (EC 2.3.1.158), encoded by LRO1 [A0A0X8HU20_9SACH].
- diglyceride (1-18:1, 2-18:1) + phosphatidylethanolamine (1-16:1, 2-18:1) => triglyceride (1-18:1, 2-18:1, 3-18:1) + 1-acylglycerophosphoethanolamine (16:1) in the endoplasmic reticulum membrane. PE (1-16:1, 2-18:1) diacylglycerol (1-18:1, 2-18:1) acyltransferase, ER membrane (EC 2.3.1.158), encoded by LRO1 [A0A0X8HU20_9SACH].
- triglyceride (1-18:1, 2-18:1, 3-18:1) + 1-acylglycerophosphoethanolamine (18:0) => diglyceride (1-18:1, 2-18:1) + phosphatidylethanolamine (1-18:0, 2-18:1) in the endoplasmic reticulum membrane. PE (1-18:0, 2-18:1) diacylglycerol (1-18:1, 2-18:1) acyltransferase, ER membrane (reversible) (EC 2.3.1.158), encoded by LRO1 [A0A0X8HU20_9SACH].
- diglyceride (1-18:1, 2-18:1) + phosphatidylethanolamine (1-18:0, 2-18:1) => triglyceride (1-18:1, 2-18:1, 3-18:1) + 1-acylglycerophosphoethanolamine (18:0) in the endoplasmic reticulum membrane. PE (1-18:0, 2-18:1) diacylglycerol (1-18:1, 2-18:1) acyltransferase, ER membrane (EC 2.3.1.158), encoded by LRO1 [A0A0X8HU20_9SACH].
- triglyceride (1-18:1, 2-18:1, 3-18:1) + 1-acylglycerophosphoethanolamine (18:1) => diglyceride (1-18:1, 2-18:1) + phosphatidylethanolamine (1-18:1, 2-18:1) in the endoplasmic reticulum membrane. PE (1-18:1, 2-18:1) diacylglycerol (1-18:1, 2-18:1) acyltransferase, ER membrane (reversible) (EC 2.3.1.158), encoded by LRO1 [A0A0X8HU20_9SACH].
- diglyceride (1-18:1, 2-18:1) + phosphatidylethanolamine (1-18:1, 2-18:1) => triglyceride (1-18:1, 2-18:1, 3-18:1) + 1-acylglycerophosphoethanolamine (18:1) in the endoplasmic reticulum membrane. PE (1-18:1, 2-18:1) diacylglycerol (1-18:1, 2-18:1) acyltransferase, ER membrane (EC 2.3.1.158), encoded by LRO1 [A0A0X8HU20_9SACH].
- triglyceride (1-18:1, 2-18:1, 3-18:1) + 1-acylglycerophosphocholine (16:0) => diglyceride (1-18:1, 2-18:1) + phosphatidylcholine (1-16:0, 2-18:1) in the endoplasmic reticulum membrane. PC (1-16:0, 2-18:1) diacylglycerol (1-18:1, 2-18:1) acyltransferase, ER membrane (reversible) (EC 2.3.1.158), encoded by LRO1 [A0A0X8HU20_9SACH].
- diglyceride (1-18:1, 2-18:1) + phosphatidylcholine (1-16:0, 2-16:1) => triglyceride (1-18:1, 2-18:1, 3-16:1) + 1-acylglycerophosphocholine (16:0) in the endoplasmic reticulum membrane. PC (1-16:0, 2-16:1) diacylglycerol (1-18:1, 2-18:1) acyltransferase, ER membrane (EC 2.3.1.158), encoded by LRO1 [A0A0X8HU20_9SACH].
- triglyceride (1-18:1, 2-18:1, 3-16:1) + 1-acylglycerophosphocholine (18:0) => diglyceride (1-18:1, 2-18:1) + phosphatidylcholine (1-18:0, 2-16:1) in the endoplasmic reticulum membrane. PC (1-18:0, 2-16:1) diacylglycerol (1-18:1, 2-18:1) acyltransferase, ER membrane (reversible) (EC 2.3.1.158), encoded by LRO1 [A0A0X8HU20_9SACH].
- diglyceride (1-18:1, 2-18:1) + phosphatidylcholine (1-16:1, 2-16:1) => triglyceride (1-18:1, 2-18:1, 3-16:1) + 1-acylglycerophosphocholine (16:1) in the endoplasmic reticulum membrane. PC (1-16:1, 2-16:1) diacylglycerol (1-18:1, 2-18:1) acyltransferase, ER membrane (EC 2.3.1.158), encoded by LRO1 [A0A0X8HU20_9SACH].
- triglyceride (1-18:1, 2-18:1, 3-16:1) + 1-acylglycerophosphocholine (18:1) => diglyceride (1-18:1, 2-18:1) + phosphatidylcholine (1-18:1, 2-16:1) in the endoplasmic reticulum membrane. PC (1-18:1, 2-16:1) diacylglycerol (1-18:1, 2-18:1) acyltransferase, ER membrane (reversible) (EC 2.3.1.158), encoded by LRO1 [A0A0X8HU20_9SACH].
- diglyceride (1-18:1, 2-18:1) + phosphatidylcholine (1-18:0, 2-16:1) => triglyceride (1-18:1, 2-18:1, 3-16:1) + 1-acylglycerophosphocholine (18:0) in the endoplasmic reticulum membrane. PC (1-18:0, 2-16:1) diacylglycerol (1-18:1, 2-18:1) acyltransferase, ER membrane (EC 2.3.1.158), encoded by LRO1 [A0A0X8HU20_9SACH].
- triglyceride (1-18:1, 2-18:1, 3-18:1) + 1-acylglycerophosphocholine (18:0) => diglyceride (1-18:1, 2-18:1) + phosphatidylcholine (1-18:0, 2-18:1) in the endoplasmic reticulum membrane. PC (1-18:0, 2-18:1) diacylglycerol (1-18:1, 2-18:1) acyltransferase, ER membrane (reversible) (EC 2.3.1.158), encoded by LRO1 [A0A0X8HU20_9SACH].
- diglyceride (1-18:1, 2-18:1) + phosphatidylcholine (1-18:1, 2-16:1) => triglyceride (1-18:1, 2-18:1, 3-16:1) + 1-acylglycerophosphocholine (18:1) in the endoplasmic reticulum membrane. PC (1-18:1, 2-16:1) diacylglycerol (1-18:1, 2-18:1) acyltransferase, ER membrane (EC 2.3.1.158), encoded by LRO1 [A0A0X8HU20_9SACH].
- triglyceride (1-18:1, 2-18:1, 3-18:1) + 1-acylglycerophosphocholine (18:1) => diglyceride (1-18:1, 2-18:1) + phosphatidylcholine (1-18:1, 2-18:1) in the endoplasmic reticulum membrane. PC (1-18:1, 2-18:1) diacylglycerol (1-18:1, 2-18:1) acyltransferase, ER membrane (reversible) (EC 2.3.1.158), encoded by LRO1 [A0A0X8HU20_9SACH].
- diglyceride (1-18:1, 2-18:1) + phosphatidylcholine (1-16:0, 2-18:1) => triglyceride (1-18:1, 2-18:1, 3-18:1) + 1-acylglycerophosphocholine (16:0) in the endoplasmic reticulum membrane. PC (1-16:0, 2-18:1) diacylglycerol (1-18:1, 2-18:1) acyltransferase, ER membrane (EC 2.3.1.158), encoded by LRO1 [A0A0X8HU20_9SACH].
- triglyceride (1-18:1, 2-18:1, 3-18:1) + 1-acylglycerophosphocholine (16:1) => diglyceride (1-18:1, 2-18:1) + phosphatidylcholine (1-16:1, 2-18:1) in the endoplasmic reticulum membrane. PC (1-16:1, 2-18:1) diacylglycerol (1-18:1, 2-18:1) acyltransferase, ER membrane (reversible) (EC 2.3.1.158), encoded by LRO1 [A0A0X8HU20_9SACH].
- diglyceride (1-18:1, 2-18:1) + phosphatidylcholine (1-16:1, 2-18:1) => triglyceride (1-18:1, 2-18:1, 3-18:1) + 1-acylglycerophosphocholine (16:1) in the endoplasmic reticulum membrane. PC (1-16:1, 2-18:1) diacylglycerol (1-18:1, 2-18:1) acyltransferase, ER membrane (EC 2.3.1.158), encoded by LRO1 [A0A0X8HU20_9SACH].
- diglyceride (1-18:1, 2-18:1) + phosphatidylcholine (1-18:0, 2-18:1) => triglyceride (1-18:1, 2-18:1, 3-18:1) + 1-acylglycerophosphocholine (18:0) in the endoplasmic reticulum membrane. PC (1-18:0, 2-18:1) diacylglycerol (1-18:1, 2-18:1) acyltransferase, ER membrane (EC 2.3.1.158), encoded by LRO1 [A0A0X8HU20_9SACH].
- diglyceride (1-18:1, 2-18:1) + phosphatidylcholine (1-18:1, 2-18:1) => triglyceride (1-18:1, 2-18:1, 3-18:1) + 1-acylglycerophosphocholine (18:1) in the endoplasmic reticulum membrane. PC (1-18:1, 2-18:1) diacylglycerol (1-18:1, 2-18:1) acyltransferase, ER membrane (EC 2.3.1.158), encoded by LRO1 [A0A0X8HU20_9SACH].
- diglyceride (1-16:0, 2-16:1) + phosphatidylcholine (1-18:1, 2-18:1) => triglyceride (1-16:0, 2-16:1, 3-18:1) + 1-acylglycerophosphocholine (18:1) in the endoplasmic reticulum membrane. PC (1-18:1, 2-18:1) diacylglycerol (1-16:0, 2-16:1) acyltransferase, ER membrane (EC 2.3.1.158), encoded by LRO1 [A0A0X8HU20_9SACH].
- diglyceride (1-16:1, 2-16:1) + phosphatidylcholine (1-18:1, 2-18:1) => triglyceride (1-16:1, 2-16:1, 3-18:1) + 1-acylglycerophosphocholine (18:1) in the endoplasmic reticulum membrane. PC (1-18:1, 2-18:1) diacylglycerol (1-16:1, 2-16:1) acyltransferase, ER membrane (EC 2.3.1.158), encoded by LRO1 [A0A0X8HU20_9SACH].
- diglyceride (1-18:0, 2-16:1) + phosphatidylcholine (1-18:1, 2-18:1) => triglyceride (1-18:0, 2-16:1, 3-18:1) + 1-acylglycerophosphocholine (18:1) in the endoplasmic reticulum membrane. PC (1-18:1, 2-18:1) diacylglycerol (1-18:0, 2-16:1) acyltransferase, ER membrane (EC 2.3.1.158), encoded by LRO1 [A0A0X8HU20_9SACH].
- diglyceride (1-18:1, 2-16:1) + phosphatidylcholine (1-18:1, 2-18:1) => triglyceride (1-18:1, 2-16:1, 3-18:1) + 1-acylglycerophosphocholine (18:1) in the endoplasmic reticulum membrane. PC (1-18:1, 2-18:1) diacylglycerol (1-18:1, 2-16:1) acyltransferase, ER membrane (EC 2.3.1.158), encoded by LRO1 [A0A0X8HU20_9SACH].
- diglyceride (1-16:0, 2-18:1) + phosphatidylcholine (1-18:1, 2-18:1) => triglyceride (1-16:0, 2-18:1, 3-18:1) + 1-acylglycerophosphocholine (18:1) in the endoplasmic reticulum membrane. PC (1-18:1, 2-18:1) diacylglycerol (1-16:0, 2-18:1) acyltransferase, ER membrane (EC 2.3.1.158), encoded by LRO1 [A0A0X8HU20_9SACH].
- diglyceride (1-16:1, 2-18:1) + phosphatidylcholine (1-18:1, 2-18:1) => triglyceride (1-16:1, 2-18:1, 3-18:1) + 1-acylglycerophosphocholine (18:1) in the endoplasmic reticulum membrane. PC (1-18:1, 2-18:1) diacylglycerol (1-16:1, 2-18:1) acyltransferase, ER membrane (EC 2.3.1.158), encoded by LRO1 [A0A0X8HU20_9SACH].

Subsystem: Glycerolipid metabolism